phosphate acquisition

Organism: Spirodela polyrhiza
Source: SpirodelaCyc enzyme list, placed on PMN pathways by enzyme name (computationally predicted pathway/genome database)

Reaction steps:
1. a phosphate monoester + H2O => an alcohol + phosphate (EC 3.1.3.2; ACID-PHOSPHATASE-RXN)
   enzyme: acid phosphatase / phosphotransferase, encoded by SPIPO0G0190200, SPIPO4G0004200, SPIPO0G0172100, SPIPO16G0001500, SPIPO20G0013100, SPIPO20G0013200, SPIPO5G0033900, SPIPO5G0002800, SPIPO13G0002100, SPIPO3G0089100, SPIPO3G0089000, SPIPO3G0048100, SPIPO6G0036100, SPIPO7G0017700, SPIPO21G0033400, SPIPO0G0005800

Genes (16): SPIPO0G0190200, SPIPO4G0004200, SPIPO0G0172100, SPIPO16G0001500, SPIPO20G0013100, SPIPO20G0013200, SPIPO5G0033900, SPIPO5G0002800, SPIPO13G0002100, SPIPO3G0089100, SPIPO3G0089000, SPIPO3G0048100, SPIPO6G0036100, SPIPO7G0017700, SPIPO21G0033400, SPIPO0G0005800

Identifier: PWY-6348
Pathway class: Phosphorus Compound Metabolism
Evidence in the reference record: computational

Summary (from the reference record of this pathway):
General Background Plant growth and development requires macro and micronutrients, some of which are available only from external sources like the soil in which they grow. Phosphorous is one such essential macronutrient, it is usually absorbed and utilized by the plants in the form of phosphate (also known as inorganic phosphate, or Pi) [PMID 18713395]. Many soils are deficient in phosphate, leading to phosphate starvation for plants growing in them. Plants develop several strategies to overcome phosphate limitation, including morphological, biochemical and physiological responses to enhance the acquisition of this vital macronutrient. These combined responses enhance the chances of plants to survive the prospects of phosphate starvation. Due to continous leaching, ancient soils are known to become limited in the availability of phosphate. Once absorbed, the phosphate is utilized inside the cells at optimum cellular concentration for the various developmental and biochemical processes. Phosphate acquisition is a complicated process and has various modified routes. The phosphate homeostasis is maintained by acquisition, limited consumption and effective recycling, when the supply and demand is not equitable. The molecular basis for these strategies is being studied in a number of species [PMID 19168668]. The Gulf Ryegrass is an ideal model plant as it hyperaccumulates phosphate utilizing multiple acquisition and mobilization systems under varying phosphate regimes [PMID 1882180]. In some plants the chief enzymes that partcipate in the transport and recycling of phosphate are developmentally regulated [PMID 12021284]. About This Pathway The Purple Acid Phosphatases (PAP's) are said to play a role in phosphate salvaging when cells are depleted or starved of phosphate and under oxidative stress. Thus PAP's are crucial for the cellular metabolism and energy transduction processes. PAP's have also been isolated from mammalian and fungal sources, although the physiological function of these enzymes has yet to be established [PMID 10510276]. Genes encoding such enzymes are also present in some bacteria, including cyanobacteria, but their role is not clear. It has been suggested that they prevent damage caused by generated by invaded host cells (mycobacteria) or by the light-harvesting complex (cyanobacteria) [PMID 11024303]. However, the enzyme of Burkholderia cenocepacia J2315 is induced by lack of phosphate and excreted from the cell, suggesting it may be involved in phosphate acquisition [PMID 19376213]. The PAP enzymes may exist in two forms: the inactive purple form, where the redox-active iron is in the ferric state, and the active pink form, where the iron is reduced to the ferrous state.The PAP's are expressed in a tissue specific manner and often exist as isozymes [PMID 16244908, 15375722]. The isozymes exhibit variation in molecular structure, substrate specficity and localization. Some PAP's, such as alkaline peroxidase / purple acid phosphatase from Solanum lycopersicum, are multifunctional enzymes that have both a purple acid phosphatase and an alkaline peroxidase function. These enzymes are hypothesized to function in the production of reactive oxygen species (ROS) [PMID 12473124]. The phosphatase and oxygen radical-generating activities of PAP's are functionally independent, similar to those of mammalian PAP [PMID 11890682].
